MapMan bin: Amino acid metabolism > biosynthesis > glutamate family > glutamate-derived amino acids > proline > alternative pathway > ornithine aminotransferase
Species: Panicum hallii
Database: MapMan bin assignment (PLAZA 5.0)
Identifier: 4.1.1.1.4.2.2
Parent bin: Amino acid metabolism > biosynthesis > glutamate family > glutamate-derived amino acids > proline > alternative pathway

Genes assigned to this bin (1):
- Pahal.9G154200
